Path2Models BMID000000140574: Insect hormone biosynthesis
Organism: Acidovorax sp. (strain JS42)
1 reaction.
The model assigns no subsystems; reactions are grouped by the KEGG pathway of their KEGG reaction, so a group may be only a fragment of its pathway. Arrows are two-way because the pipeline did not curate directions.

- H(+) + (2E,6E)-farnesal + NADPH <=> (2E,6E)-farnesol + NADP(+) in the intracellular. 2-trans,6-trans-farnesol:NADP+ 1-oxidoreductase (EC 1.1.1.216), no gene assigned. KEGG R03264.